Tyrosine, Tryptophan, and Phenylalanine Metabolism in Thioalkalivibrio denitrificans ALJD
Subsystem of EMBL GEMs Thioalkalivibrio denitrificans ALJD, a genome-scale metabolic model of Thioalkalivibrio denitrificans ALJD. It holds 20 reactions and 25 genes.
The model file names no subsystems; reactions are grouped by the subsystem or pathway that their identifiers have in BiGG, VMH, KEGG or MetaCyc, so a group may be only a fragment of its pathway.

reaction | equation | compartment | EC | gene rule | PMID
3-deoxy-D-arabino-heptulosonate 7-phosphate synthetase | D-Erythrose 4-phosphate + H2O + Phosphoenolpyruvate → 2-Dehydro-3-deoxy-D-arabino-heptonate 7-phosphate + Phosphate | cytosol | 2.5.1.54 | WP_077278004.1 | -
3-dehydroquinate synthase | 2-Dehydro-3-deoxy-D-arabino-heptonate 7-phosphate → 3-Dehydroquinate + Phosphate | cytosol | 4.2.3.4 | WP_077279834.1 | -
3-dehydroquinate dehydratase, irreversible | 3-Dehydroquinate → 3-Dehydroshikimate + H2O | cytosol | 4.2.1.10 | WP_077279404.1 | -
Shikimate dehydrogenase | 3-Dehydroshikimate + H+ + NADPH ⇌ NADP+ + Shikimate | cytosol | 1.1.1.282 | WP_077277522.1 | -
Shikimate kinase | ATP + Shikimate → ADP + H+ + Shikimate 5-phosphate | cytosol | 2.7.1.71 | WP_077279824.1 | -
3-phosphoshikimate 1-carboxyvinyltransferase | Phosphoenolpyruvate + Shikimate 5-phosphate ⇌ 5-O-(1-Carboxyvinyl)-3-phosphoshikimate + Phosphate | cytosol | 2.5.1.19 | WP_077278465.1 | -
Chorismate synthase | 5-O-(1-Carboxyvinyl)-3-phosphoshikimate → Chorismate + Phosphate | cytosol | 4.2.3.5 | WP_077277921.1 | -
Anthranilate synthase | Chorismate + L-Glutamine → Anthranilate + L-Glutamate + H+ + Pyruvate | cytosol | 4.1.3.27 | WP_077279379.1 or (WP_077277377.1 and WP_077277440.1) or (WP_077277440.1 and WP_077280252.1) | -
Anthranilate phosphoribosyltransferase | Anthranilate + 5-Phospho-alpha-D-ribose 1-diphosphate → Diphosphate + N-(5-Phospho-D-ribosyl)anthranilate | cytosol | 2.4.2.18 | WP_077277439.1 | -
Phosphoribosylanthranilate isomerase (irreversible) | N-(5-Phospho-D-ribosyl)anthranilate → 1-(2-Carboxyphenylamino)-1-deoxy-D-ribulose 5-phosphate | cytosol | 5.3.1.24 | WP_077280016.1 | -
Indole-3-glycerol-phosphate synthase | 1-(2-Carboxyphenylamino)-1-deoxy-D-ribulose 5-phosphate + H+ → C'-(3-Indolyl)-glycerol 3-phosphate + CO2 + H2O | cytosol | 4.1.1.48 | WP_077277375.1 | -
Tryptophan synthase (indoleglycerol phosphate) | C'-(3-Indolyl)-glycerol 3-phosphate + L-Serine → Glyceraldehyde 3-phosphate + H2O + L-Tryptophan | cytosol | 4.2.1.20 | (WP_077279759.1 and WP_077280014.1) or (WP_077280014.1 and WP_077280015.1) | -
Tryptophan synthase (indoleglycerol phosphate) | C'-(3-Indolyl)-glycerol 3-phosphate → Glyceraldehyde 3-phosphate + Indole | cytosol | 4.2.1.20 | WP_077280014.1 | -
Tryptophan synthase (indole) | Indole + L-Serine → H2O + L-Tryptophan | cytosol | 4.2.1.20 | WP_077279759.1 or WP_077280015.1 | -
Phenylalanine transaminase | 2-Oxoglutarate + L-Phenylalanine ⇌ L-Glutamate + Phenylpyruvate | cytosol | 2.6.1.9 | WP_077277695.1 or WP_077278055.1 or WP_077278463.1 or WP_077279552.1 or WP_077279793.1 or WP_077279871.1 or WP_077279877.1 | -
Tyrosine transaminase | 2-Oxoglutarate + L-Tyrosine ⇌ 3-(4-Hydroxyphenyl)pyruvate + L-Glutamate | cytosol | 2.6.1.1, 2.6.1.5, 2.6.1.57 | WP_077277695.1 or WP_077278055.1 or WP_077278463.1 or WP_077279793.1 or WP_077279871.1 or WP_077279877.1 | -
Indolepyruvate ferredoxin oxidoreductase (phenylpyvurate) | CoA + Phenylpyruvate + Ferredoxin (oxidized form 4:2) ⇌ CO2 + H+ + Phenylacetyl-CoA + Ferredoxin (reduced form 4:2) | cytosol | - | - | -
Chorismate mutase | Chorismate → Prephenate | cytosol | 5.4.99.5 | WP_077278462.1 | -
Prephenate dehydrogenase | NAD+ + Prephenate → 3-(4-Hydroxyphenyl)pyruvate + CO2 + NADH | cytosol | 1.3.1.12 | WP_077278465.1 | -
Prephenate dehydratase | H+ + Prephenate → CO2 + H2O + Phenylpyruvate | cytosol | 4.2.1.91 | WP_077278462.1 | -